Pathway: Peroxisome - Telopea speciosissima (New South Wales waratah)
KEGG pathway tss04146
Organism: Telopea speciosissima (New South Wales waratah) (Eukaryotes > Plants > Eudicots > Protea family)
Projected from a reference pathway through KEGG orthologs, so not all of it need apply to this organism.
Class: Cellular Processes > Transport and catabolism

Peroxisomes are essential organelles that play a key role in redox signalling and lipid homeostasis. They contribute to many crucial metabolic processes such as fatty acid oxidation, biosynthesis of ether lipids and free radical detoxification. The biogenesis of peroxisomes starts with the early peroxins PEX3, PEX16 and PEX19 and proceeds via several steps. The import of membrane proteins into peroxisomes needs PEX19 for recognition, targeting and insertion via docking at PEX3. Matrix proteins in the cytosol are recognized by peroxisomal targeting signals (PTS) and transported to the docking complex at the peroxisomal membrane. Peroxisomes' deficiencies lead to severe and often fatal inherited peroxisomal disorders (PD). PDs are usually classified in two groups. The first group is disorders of peroxisome biogenesis which include Zellweger syndrome, and the second group is single peroxisomal enzyme deficiencies.

## Interactions and regulation (reference wiring, genes placed by orthology)
- Key: -> activation, -| inhibition, => induced expression, =| repressed expression, --- binding, -+- dissociation, ..> indirect effect, -/- lost interaction, ... state change.
- 122651310 [PEX1] is linked to 122668084 [PEX6] (relation type not given)
- 122639335 [PEX7]/122651886 [PEX7] is linked to 122651273 [PEX5] (relation type not given)
- 122651273 [PEX5] is linked to 122654768 [PEX14]/122670816 [PEX14] (relation type not given)
- 122667550 [PEX13]/122667551 [PEX13] is linked to 122654768 [PEX14]/122670816 [PEX14] (relation type not given)

## Genes
- 122665584: peroxisome biogenesis protein 16-like [K13335]
- 122644608: peroxisome biogenesis protein 3-1-like [K13336]
- 122652927: peroxisome biogenesis protein 3-2-like [K13336]
- 122665340: peroxisome biogenesis protein 19-2-like [K13337]
- 122651310: peroxisome biogenesis protein 1 isoform X1 [K13338; EC 3.6.4.-]
- 122668084: peroxisome biogenesis protein 6 [K13339; EC 3.6.4.-]
- 122639335: peroxisome biogenesis protein 7-like [K13341]
- 122651886: peroxisome biogenesis protein 7-like [K13341]
- 122651273: peroxisome biogenesis protein 5 isoform X1 [K13342]
- 122654768: peroxisomal membrane protein PEX14-like isoform X1 [K13343]
- 122670816: peroxisomal membrane protein PEX14 [K13343]
- 122667550: peroxisomal membrane protein 13-like [K13344]
- 122667551: peroxisomal membrane protein 13-like isoform X1 [K13344]
- 122668119: peroxisome biogenesis protein 12 [K13345]
- 122670035: peroxisome biogenesis factor 10 [K13346; EC 2.3.2.27]
- 122654495: peroxisome biogenesis protein 2 [K06664; EC 2.3.2.27, 2.3.2.36]
- 122641728: peroxisomal membrane protein PMP22-like isoform X1 [K13347]
- 122644243: peroxisomal membrane protein PMP22-like [K13347]
- 122653610: peroxisomal membrane protein PMP22-like [K13347]
- 122665267: protein sym-1 [K13347]
- 122639901: mpv17-like protein [K13348]
- 122649956: protein sym-1 [K13348]
- 122653980: protein Mpv17 isoform X1 [K13348]
- 122661724: PXMP2/4 family protein 4-like isoform X1 [K13348]
- 122648562: peroxisomal adenine nucleotide carrier 1-like [K13354]
- 122652872: peroxisomal nicotinamide adenine dinucleotide carrier-like [K13354]
- 122653105: peroxisomal nicotinamide adenine dinucleotide carrier-like [K13354]
- 122668346: peroxisomal nicotinamide adenine dinucleotide carrier-like [K13354]
- 122670753: peroxisomal nicotinamide adenine dinucleotide carrier-like [K13354]
- 122672156: peroxisomal nicotinamide adenine dinucleotide carrier-like [K13354]
- 122672600: peroxisomal adenine nucleotide carrier 1-like [K13354]
- 122645871: 2-hydroxyacyl-CoA lyase-like [K12261; EC 4.1.2.63]
- 122650155: 2-hydroxyacyl-CoA lyase-like [K12261; EC 4.1.2.63]
- 122646055: phytanoyl-CoA dioxygenase [K00477; EC 1.14.11.18]
- 122639906: acyl-coenzyme [K00232; EC 1.3.3.6]
- 122647461: acyl-coenzyme [K00232; EC 1.3.3.6]
- 122648327: peroxisomal acyl-coenzyme [K00232; EC 1.3.3.6]
- 122664614: peroxisomal acyl-coenzyme [K00232; EC 1.3.3.6]
- 122671556: acyl-coenzyme [K00232; EC 1.3.3.6]
- 122653513: 3-ketoacyl-CoA thiolase 2, peroxisomal-like [K07513; EC 2.3.1.16]
- 122668104: 3-ketoacyl-CoA thiolase 2, peroxisomal [K07513; EC 2.3.1.16]
- 122640147: peroxisomal 2,4-dienoyl-CoA reductase [(3E)-enoyl-CoA-producing]-like [K13237; EC 1.3.1.124]
- 122640148: peroxisomal 2,4-dienoyl-CoA reductase [(3E)-enoyl-CoA-producing]-like [K13237; EC 1.3.1.124]
- 122638396: delta(3,5)-Delta(2,4)-dienoyl-CoA isomerase, peroxisomal [K12663; EC 5.3.3.21]
- 122657604: ABC transporter
- family: member 1-like [K25819; EC 7.6.2.4]
- (ALD),: peroxisomal ABC transporter [EC:7.6.2.4]
- 122663393: ABC transporter
- 122639307: long chain acyl-CoA synthetase 4-like [K01897; EC 6.2.1.3]
- 122639818: long chain acyl-CoA synthetase 6, peroxisomal-like [K01897; EC 6.2.1.3]
- 122641128: long chain acyl-CoA synthetase 8 [K01897; EC 6.2.1.3]
- 122655818: long chain acyl-CoA synthetase 4-like [K01897; EC 6.2.1.3]
- 122658100: long chain acyl-CoA synthetase 1 [K01897; EC 6.2.1.3]
- 122658913: probable acyl-activating enzyme 16, chloroplastic [K01897; EC 6.2.1.3]
- 122662495: probable CoA ligase CCL6 isoform X1 [K01897; EC 6.2.1.3]
- 122664905: long chain acyl-CoA synthetase 4-like [K01897; EC 6.2.1.3]
- 122668094: long chain acyl-CoA synthetase 9, chloroplastic-like [K01897; EC 6.2.1.3]
- 122669445: probable acyl-activating enzyme 16, chloroplastic isoform X1 [K01897; EC 6.2.1.3]
- 122671846: nudix hydrolase 19, chloroplastic [K03426; EC 3.6.1.22]
- 122640973: malonyl-CoA decarboxylase, mitochondrial isoform X1 [K01578; EC 4.1.1.9]
- 122638539: fatty acyl-CoA reductase 3-like isoform X1 [K13356; EC 1.2.1.84]
- 122641768: fatty acyl-CoA reductase 2, chloroplastic-like [K13356; EC 1.2.1.84]
- 122643860: fatty acyl-CoA reductase 2, chloroplastic-like [K13356; EC 1.2.1.84]
- 122647975: fatty acyl-CoA reductase 3-like [K13356; EC 1.2.1.84]
- 122660939: alcohol-forming fatty acyl-CoA reductase-like isoform X1 [K13356; EC 1.2.1.84]
- 122646455: mevalonate kinase [K00869; EC 2.7.1.36]
- 122641644: serine--glyoxylate aminotransferase [K00830; EC 2.6.1.44, 2.6.1.45, 2.6.1.51]
- 122642177: serine--glyoxylate aminotransferase-like [K00830; EC 2.6.1.44, 2.6.1.45, 2.6.1.51]
- 122651747: isocitrate dehydrogenase [NADP] isoform X1 [K00031; EC 1.1.1.42]
- 122670846: isocitrate dehydrogenase [NADP]-like isoform X1 [K00031; EC 1.1.1.42]
- 122648730: probable sarcosine oxidase [K00306; EC 1.5.3.1, 1.5.3.7]
- 122661007: probable sarcosine oxidase [K00306; EC 1.5.3.1, 1.5.3.7]
- 122642799: hydroxymethylglutaryl-CoA lyase, mitochondrial isoform X1 [K01640; EC 4.1.3.4]
- 122669195: hydroxymethylglutaryl-CoA lyase, mitochondrial-like isoform X1 [K01640; EC 4.1.3.4]
- 122639774: peroxisomal (S)-2-hydroxy-acid oxidase-like [K11517; EC 1.1.3.15]
- 122639776: peroxisomal (S)-2-hydroxy-acid oxidase-like [K11517; EC 1.1.3.15]
- 122644229: peroxisomal (S)-2-hydroxy-acid oxidase GLO4-like isoform X1 [K11517; EC 1.1.3.15]
- 122653184: (S)-2-hydroxy-acid oxidase GLO1 [K11517; EC 1.1.3.15]
- 122657329: catalase-like isoform X1 [K03781; EC 1.11.1.6]
- 122657330: catalase [K03781; EC 1.11.1.6]
- 122641571: superoxide dismutase [Cu-Zn] 2-like [K04565; EC 1.15.1.1]
- 122642541: superoxide dismutase [Cu-Zn] 2-like [K04565; EC 1.15.1.1]
- 122652178: superoxide dismutase [Cu-Zn], chloroplastic [K04565; EC 1.15.1.1]
- 122655111: superoxide dismutase [Cu-Zn], chloroplastic-like [K04565; EC 1.15.1.1]
- 122660116: superoxide dismutase [Cu-Zn] [K04565; EC 1.15.1.1]
- 122667706: superoxide dismutase [Cu-Zn]-like [K04565; EC 1.15.1.1]
- 122646589: superoxide dismutase [Fe] 3, chloroplastic [K04564; EC 1.15.1.1]
- 122665246: superoxide dismutase [Fe], chloroplastic isoform X1 [K04564; EC 1.15.1.1]
- 122671685: superoxide dismutase [Mn], mitochondrial-like [K04564; EC 1.15.1.1]
- 122641860: xanthine dehydrogenase 1-like isoform X1 [K00106; EC 1.17.1.4, 1.17.3.2]
- 122642021: tropinone reductase-like 3 isoform X1 [K11147; EC 1.1.-.-]
